Vitamins and Cofactor Biosynthesis in Pseudovibrio hongkongensis UST20140214 015B
Subsystem of EMBL GEMs Pseudovibrio hongkongensis UST20140214 015B, a genome-scale metabolic model of Pseudovibrio hongkongensis UST20140214 015B. It holds 4 reactions and 4 genes.
The model file names no subsystems; reactions are grouped by the subsystem or pathway that their identifiers have in BiGG, VMH, KEGG or MetaCyc, so a group may be only a fragment of its pathway.

1. Acyl Carrier Protein Synthase, EC 3.6.1.-
   CoA + H2O → 2 H+ + Pantetheine 4'-phosphate + Adenosine 3',5'-bisphosphate  (cytosol)
   Genes: WP_068315317.1

2. Phosphopantothenate-cysteine ligase, EC 6.3.2.5
   D-4'-Phosphopantothenate + CTP + L-Cysteine → N-((R)-4-Phosphopantothenoyl)-L-cysteine + CDP + H+ + Phosphate  (cytosol)
   Genes: WP_068311010.1

3. Oxygen Independent coproporphyrinogen-III oxidase
   2 S-Adenosyl-L-methionine + Coproporphyrinogen III + 2 NADPH + 2 Ferredoxin (oxidized form 4:2) → 2 CO2 + 2 5'-Deoxyadenosine + 2 H+ + 2 L-Methionine + 2 NADP+ + Protoporphyrinogen IX + 2 Ferredoxin (reduced form 4:2)  (cytosol)
   Genes: WP_068310980.1

4. 2C-methyl-D-erythritol 2,4 cyclodiphosphate dehydratase
   2-C-methyl-D-erythritol 2,4-cyclodiphosphate + H+ + Ferredoxin (reduced form 4:2) → 1-hydroxy-2-methyl-2-(E)-butenyl 4-diphosphate + H2O + Ferredoxin (oxidized form 4:2)  (cytosol)
   Genes: WP_068311268.1